beta-Alanine metabolism - Burkholderia metallica
KEGG pathway bmec00410
Organism: Burkholderia metallica (Prokaryotes > Bacteria > Betaproteobacteria > Burkholderia)
Genes are placed on KEGG's reference pathway by orthology. The organism may not use every step.
Class: Metabolism > Metabolism of other amino acids

## Pyrimidine degradation, uracil => beta-alanine, thymine => 3-aminoisobutanoate (module M00046, complete in this genome)
1. Uracil <=> 5,6-Dihydrouracil. 5,6-Dihydrouracil + NAD+ <=> Uracil + NADH + H+ (R00977, EC 1.3.1.1). Catalysed by dihydropyrimidine dehydrogenase (NAD+) subunit PreT: WJ16_16615; dihydropyrimidine dehydrogenase (NAD+) subunit PreA: WJ16_16620.
2. 5,6-Dihydrouracil <=> 3-Ureidopropionate. 5,6-Dihydrouracil + H2O <=> 3-Ureidopropionate (R02269, EC 3.5.2.2). Catalysed by dihydropyrimidinase: WJ16_16630.
3. 3-Ureidopropionate <=> beta-Alanine. 3-Ureidopropionate + H2O <=> beta-Alanine + CO2 + Ammonia (R00905, EC 3.5.1.6). Catalysed by beta-ureidopropionase / N-carbamoyl-L-amino-acid hydrolase: WJ16_05905, WJ16_16610, WJ16_24555.
4. New starting compound: Thymine => (R)-5,6-Dihydrothymine. (R)-5,6-Dihydrothymine + NAD+ <=> Thymine + NADH + H+ (R11026, EC 1.3.1.1). Catalysed by dihydropyrimidine dehydrogenase (NAD+) subunit PreT: WJ16_16615; dihydropyrimidine dehydrogenase (NAD+) subunit PreA: WJ16_16620.
5. (R)-5,6-Dihydrothymine => (R)-3-Ureidoisobutyrate. (R)-5,6-Dihydrothymine + H2O <=> (R)-3-Ureidoisobutyrate (R03055, EC 3.5.2.2). Catalysed by dihydropyrimidinase: WJ16_16630.
6. (R)-3-Ureidoisobutyrate => (R)-3-Amino-2-methylpropanoate. (R)-3-Ureidoisobutyrate + H2O <=> (R)-3-Amino-2-methylpropanoate + CO2 + Ammonia (R04666, EC 3.5.1.6). Catalysed by beta-ureidopropionase / N-carbamoyl-L-amino-acid hydrolase: WJ16_05905, WJ16_16610, WJ16_24555.

## Further reactions
Propenoyl-CoA <=> 3-Hydroxypropionyl-CoA. 3-Hydroxypropionyl-CoA <=> Propenoyl-CoA + H2O (R03045, EC 4.2.1.17). Catalysed by enoyl-CoA hydratase: WJ16_02315.
3-Oxopropanoate => Acetyl-CoA. 3-Oxopropanoate + CoA + NAD+ <=> Acetyl-CoA + CO2 + NADH + H+ (R00705, EC 1.2.1.18, 1.2.1.27). Catalysed by malonate-semialdehyde dehydrogenase (acetylating) / methylmalonate-semialdehyde dehydrogenase: WJ16_06920, WJ16_24280, WJ16_25610, WJ16_29430.
3-Oxopropanoate => Acetyl-CoA. 3-Oxopropanoate + CoA + NADP+ <=> Acetyl-CoA + CO2 + NADPH + H+ (R00706, EC 1.2.1.18). Catalysed by malonate-semialdehyde dehydrogenase (acetylating) / methylmalonate-semialdehyde dehydrogenase: WJ16_06920, WJ16_24280, WJ16_25610, WJ16_29430.
3-Oxopropanoate <=> beta-Alanine. L-Alanine + 3-Oxopropanoate <=> Pyruvate + beta-Alanine (R00907, EC 2.6.1.18). Catalysed by beta-alanine--pyruvate transaminase: WJ16_25605.
beta-Alanine <=> 3-Oxopropanoate. beta-Alanine + 2-Oxoglutarate <=> 3-Oxopropanoate + L-Glutamate (R00908, EC 2.6.1.19). Catalysed by 4-aminobutyrate aminotransferase: WJ16_31335.
beta-Alanine => Pantothenate. ATP + (R)-Pantoate + beta-Alanine <=> AMP + Diphosphate + Pantothenate (R02473, EC 6.3.2.1). Catalysed by pantoate--beta-alanine ligase: WJ16_12560.
L-Aspartate => beta-Alanine. L-Aspartate <=> beta-Alanine + CO2 (R00489, EC 4.1.1.11). Catalysed by aspartate 1-decarboxylase: WJ16_12565.
3-Aminopropanal => beta-Alanine. 3-Aminopropanal + NAD+ + H2O <=> beta-Alanine + NADH + H+ (R00904, EC 1.2.1.3). Catalysed by aldehyde dehydrogenase (NAD+): WJ16_08955, WJ16_12450, WJ16_19400, WJ16_19460, WJ16_21300, WJ16_26300.
4-Aminobutyraldehyde => 4-Aminobutanoate. 4-Aminobutyraldehyde + NAD+ + H2O <=> 4-Aminobutanoate + NADH + H+ (R02549, EC 1.2.1.3). Catalysed by aldehyde dehydrogenase (NAD+): WJ16_08955, WJ16_12450, WJ16_19400, WJ16_19460, WJ16_21300, WJ16_26300.

## Modules complete in this genome
Pyrimidine degradation, uracil => beta-alanine, thymine => 3-aminoisobutanoate (M00046)
